Organism: Calamus simplicifolius
Source: MapMan bin assignment (PLAZA 5.0)

FCP families (20):
CALSI_Maker00002612, CALSI_Maker00027390, CALSI_Maker00016154, CALSI_Maker00039627, CALSI_Maker00016571, CALSI_Maker00004887, CALSI_Maker00004663, CALSI_Maker00029974, CALSI_Maker00013205, CALSI_Maker00025030, CALSI_Maker00019309, CALSI_Maker00015012, CALSI_Maker00042789, CALSI_Maker00028382, CALSI_Maker00008912, CALSI_Maker00020558, CALSI_Maker00012513, CALSI_Maker00049610, CALSI_Maker00018811, CALSI_Maker00009075

Subgroup 2 (1):
CALSI_Maker00049187

MapMan bin: Protein modification > phosphorylation > protein aspartate phosphatase superfamily
Identifier: 18.4.26
Parent bin: Protein modification > phosphorylation
Child terms with annotated genes: Protein modification > phosphorylation > protein aspartate phosphatase superfamily > FCP phosphatase families (20); Protein modification > phosphorylation > protein aspartate phosphatase superfamily > phosphatase (EYA) (1)
